A KEGG organism pathway
Organism: Mycoavidus cysteinexigens (Prokaryotes > Bacteria > Betaproteobacteria > Mycoavidus)
Derived from the reference map by orthology, which does not show that the pathway is active here.

## Interactions and regulation (reference wiring, genes placed by orthology)
* MCB1EB_0545 [acrA] binds MCB1EB_0546 [acrB].
* MCB1EB_0861 [lpxA] activates KDO2-lipid A.

## Genes
* MCB1EB_0466: lipid a biosynthesis protein [K10012; EC 2.4.2.53]
* polysaccharide deacetylase (MCB1EB_0463): protein [K13014; EC 3.5.1.-]
* MCB1EB_2168: N-acetylmuramoyl-L-alanine amidase [K01448; EC 3.5.1.28]
* MCB1EB_0643: protease Do [K04771; EC 3.4.21.107]
* MCB1EB_2209: Thiol:disulfide interchange protein [K03673; EC 1.8.4.15]
* MCB1EB_0545: Efflux transporter, resistance nodulation division family, MFP subunit [K03585]
* MCB1EB_0546: hydrophobe/amphiphile efflux-1 family protein [K18138]
* MCB1EB_0861: UDP-N-acetylglucosamine acyltransferase [K00677; EC 2.3.1.129]

The pathway described above: Cationic antimicrobial peptide (CAMP) resistance - Mycoavidus cysteinexigens
KEGG pathway mcys01503
Class: Human Diseases > Drug resistance: antimicrobial
